Insect hormone biosynthesis - Aedes albopictus (Asian tiger mosquito)
KEGG pathway aalb00981
Organism: Aedes albopictus (Asian tiger mosquito) (Eukaryotes > Animals > Insects > Diptera)
Genes are placed on KEGG's reference pathway by orthology. The organism may not use every step.
Class: Metabolism > Metabolism of terpenoids and polyketides

[Juvenile hormone biosynthesis, insects, farnesyl-PP => juvenile hormone III (module M01047, complete in this genome)]
1) trans,trans-Farnesyl diphosphate => (2E,6E)-Farnesol. trans,trans-Farnesyl diphosphate + 2 H2O <=> (2E,6E)-Farnesol + 2 Orthophosphate (R08144, EC 3.1.3.-). Catalysed by farnesyl diphosphate phosphatase: 109399254, 109399255, 109401921, 109402699, 109414369, 109415824, 109415828, 115269658, 115269659.
2) (2E,6E)-Farnesol => 2-trans,6-trans-Farnesal. (2E,6E)-Farnesol + NADP+ <=> 2-trans,6-trans-Farnesal + NADPH + H+ (R03264, EC 1.1.1.216). Catalysed by NADP+-dependent farnesol dehydrogenase: 109397784, 109399572, 109399573, 109399576, 109399647, 109400780, 109400781, 109400782, 109401312, 109403546, 109405070, 109405081, 109428786, 109428787, 109428792, 115260095, 115260441, 115260980, 115264893, 115265241, 115267832, 115267833, 115267834, 115269405, 115269407, 115269416.
3) 2-trans,6-trans-Farnesal => Farnesoic acid. 2-trans,6-trans-Farnesal + NAD+ + H2O <=> Farnesoic acid + NADH + H+ (R08146, EC 1.2.1.3). Catalysed by aldehyde dehydrogenase (NAD+): 109398248, 109400992, Aldh (109404972), 109416171, 109423816, 109430634, 115255015.
4) Farnesoic acid => Methyl farnesoate. Farnesoic acid + S-Adenosyl-L-methionine <=> Methyl farnesoate + S-Adenosyl-L-homocysteine (R08147, EC 2.1.1.325). Catalysed by juvenile hormone-III synthase: jhamt (109408242), 115266576.
5) Methyl farnesoate => Juvenile hormone III. Methyl farnesoate + [Reduced NADPH---hemoprotein reductase] + Oxygen <=> Juvenile hormone III + [Oxidized NADPH---hemoprotein reductase] + H2O (R08148, EC 1.14.14.127). Catalysed by methyl farnesoate epoxidase / farnesoate epoxidase: 109400580, 109404918.
6) From the product of step 3: Farnesoic acid => Juvenile hormone III acid. Farnesoic acid + [Reduced NADPH---hemoprotein reductase] + Oxygen <=> Juvenile hormone III acid + [Oxidized NADPH---hemoprotein reductase] + H2O (R10925, EC 1.14.14.128). Catalysed by methyl farnesoate epoxidase / farnesoate epoxidase: 109400580, 109404918.
7) Juvenile hormone III acid => Juvenile hormone III. Juvenile hormone III acid + S-Adenosyl-L-methionine <=> Juvenile hormone III + S-Adenosyl-L-homocysteine (R08151, EC 2.1.1.325). Catalysed by juvenile hormone-III synthase: jhamt, 115266576.

[Molting hormone biosynthesis, insects, 2,22,25-trideoxyecdysone => ecdysone => 20-hydroxyecdysone (module M01013, complete in this genome)]
1) 2,22,25-Trideoxyecdysone <=> 2,22-Dideoxyecdysone (R08133, EC 1.14.-.-). Catalysed by ecdysteroid 25-hydroxylase: phtm (109411508), 115264183.
2) 2,22-Dideoxyecdysone => 2-Deoxyecdysone. 2,22-Dideoxyecdysone + Oxygen + 2 Reduced adrenal ferredoxin + 2 H+ <=> 2-Deoxyecdysone + 2 Oxidized adrenal ferredoxin + H2O (R08134, EC 1.14.15.44). Catalysed by 3-dehydro-2,22-dideoxyecdysone 22-hydroxylase: dib (109399201).
3) 2-Deoxyecdysone <=> Ecdysone (R08135, EC 1.14.-.-). Catalysed by ecdysteroid 2-hydroxylase: sad (109406906).
4) Ecdysone => 20-Hydroxyecdysone. Ecdysone + Reduced acceptor + Oxygen <=> 20-Hydroxyecdysone + Acceptor + H2O (R02374, EC 1.14.99.22). Catalysed by ecdysone 20-monooxygenase: shd (109413055), 115261322.

[Further reactions]
- Juvenile hormone III => Juvenile hormone III acid. Juvenile hormone III + H2O <=> Juvenile hormone III acid + Methanol (R08149, EC 3.1.1.59). Catalysed by juvenile-hormone esterase: 109409689, 109409690, 109409691, 109409692.
- Juvenile hormone III acid => (10S)-Juvenile hormone III acid diol. Juvenile hormone III acid + H2O <=> (10S)-Juvenile hormone III acid diol (R08152). Catalysed by juvenile hormone epoxide hydrolase: 109412662, 109420926, 115267674.
- Juvenile hormone III => (10S)-Juvenile hormone III diol. Juvenile hormone III + H2O <=> (10S)-Juvenile hormone III diol (R08153). Catalysed by juvenile hormone epoxide hydrolase: 109412662, 109420926, 115267674.
- (10S)-Juvenile hormone III diol => (10S)-Juvenile hormone III acid diol. (10S)-Juvenile hormone III diol + H2O <=> (10S)-Juvenile hormone III acid diol + Methanol (R08150, EC 3.1.1.59). Catalysed by juvenile-hormone esterase: 109409689, 109409690, 109409691, 109409692.
- 20-Hydroxyecdysone <=> 20,26-Dihydroxyecdysone (R08143, EC 1.14.-.-). Catalysed by 26-hydroxylase: 109411507, Cyp18a1 (115264182).
- Cholesterol => 7-Dehydrocholesterol. Cholesterol + Oxygen + NADH + H+ <=> 7-Dehydrocholesterol + NAD+ + 2 H2O (R11007, EC 1.14.19.21). Catalysed by cholesterol 7-desaturase: 109405340, nvd (115255620).
- 7-Dehydrocholesterol <=> 14alpha-Hydroxy-5beta-cholest-7-ene-3,6-dione (R08132). Catalysed by cytochrome P450 family 307 subfamily A: 109397829, 109405370, 109412658.
- 14alpha-Hydroxy-5beta-cholest-7-ene-3,6-dione <=> 2,22-Dideoxy-3-dehydroecdysone (R08136, EC 1.14.-.-). Catalysed by ecdysteroid 25-hydroxylase: phtm, 115264183.
- 2,22-Dideoxy-3-dehydroecdysone => 3-Dehydro-2-deoxyecdysone. 2,22-Dideoxy-3-dehydroecdysone + Oxygen + 2 Reduced adrenal ferredoxin + 2 H+ <=> 3-Dehydro-2-deoxyecdysone + 2 Oxidized adrenal ferredoxin + H2O (R08138, EC 1.14.15.44). Catalysed by 3-dehydro-2,22-dideoxyecdysone 22-hydroxylase: dib.
- 3-Dehydro-2-deoxyecdysone <=> 3-Dehydroecdysone (R08139, EC 1.14.-.-). Catalysed by ecdysteroid 2-hydroxylase: sad.
- Cholesterol => 7-Dehydrocholesterol. Cholesterol + Oxygen + NADPH + H+ <=> 7-Dehydrocholesterol + NADP+ + 2 H2O (R11008, EC 1.14.19.21). Catalysed by cholesterol 7-desaturase: 109405340, nvd.

[Compounds on the reference map, across all species]
Cholesterol; trans,trans-Farnesyl diphosphate; Ecdysone; (2E,6E)-Farnesol; 7-Dehydrocholesterol; 3-Dehydroecdysone; 20-Hydroxyecdysone; 2-trans,6-trans-Farnesal; Juvenile hormone III; 2,22,25-Trideoxyecdysone; 2,22-Dideoxyecdysone; 2-Deoxyecdysone; 3-Epiecdysone; 3-Dehydro-2-deoxyecdysone; 2,22-Dideoxy-3-dehydroecdysone; 26-Hydroxyecdysone; 20,26-Dihydroxyecdysone; Farnesoic acid; Methyl farnesoate; Juvenile hormone III acid; (10S)-Juvenile hormone III diol; (10S)-Juvenile hormone III acid diol; (10S)-Juvenile hormone III diol phosphate; 12-trans-Hydroxy juvenile hormone III; 14alpha-Hydroxy-5beta-cholest-7-ene-3,6-dione

[Modules complete in this genome]
- Molting hormone biosynthesis, insects, 2,22,25-trideoxyecdysone => ecdysone => 20-hydroxyecdysone (M01013)
- Juvenile hormone biosynthesis, insects, farnesyl-PP => juvenile hormone III (M01047)

[Related pathways]
- Terpenoid backbone biosynthesis
